A KEGG organism pathway
Organism: Spironucleus salmonicida (Eukaryotes > Protists > Metamonada > Diplomonads)
Derived from the reference map by orthology, which does not show that the pathway is active here.
Only part of this genome's gene assignments is listed here.

[Genes]
- SS50377_25690 (94299713): histone acetyltransferase [K06062; EC 2.3.1.48]
- SS50377_27248 (94301271): GTP-binding nuclear protein Ran [K07936]
- SS50377_28736 (94302759): GTP-binding nuclear protein Ran [K07936]
- SS50377_20416 (94294439): vacuolar protein-sorting-associated protein 4 [K12196]
- SS50377_22113 (94296136): vacuolar protein-sorting-associated protein 4 [K12196]
- SS50377_22059 (94296082): deoxynucleoside triphosphate triphosphohydrolase SAMHD1 [K22544; EC 3.1.5.-]
- SS50377_22069 (94296092): deoxynucleoside triphosphate triphosphohydrolase SAMHD1 [K22544; EC 3.1.5.-]

This pathway is Viral life cycle - HIV-1 - Spironucleus salmonicida.
KEGG pathway ssao03250
Class: Genetic Information Processing > Information processing in viruses
